Organism: Halalkalibacter wakoensis JCM 9140. Proteins placed by automatic annotation (unreviewed entries).

Sub-pathway: (4-hydroxyphenyl)pyruvate from prephenate (NAD(+) route)
Step 1 of 1: prephenate dehydrogenase (EC 1.3.1.12). Genes: JCM9140_1039 (W4Q120)
  prephenate + NAD(+) = 3-(4-hydroxyphenyl)pyruvate + CO2 + NADH [RHEA:13869]

Pathway: L-tyrosine biosynthesis (amino-acid biosynthesis) in Halalkalibacter wakoensis JCM 9140.
